Carbon fixation in photosynthetic organisms - Pseudomonas frederiksbergensis
KEGG pathway pfk00710
Organism: Pseudomonas frederiksbergensis (Prokaryotes > Bacteria > other Gammaproteobacteria > Pseudomonas)
Projected from a reference pathway through KEGG orthologs, so not all of it need apply to this organism.
Class: Metabolism > Energy metabolism

[Reductive pentose phosphate cycle (Calvin cycle) (module M00165, partly present)]
1. CO2 + D-Ribulose 1,5-bisphosphate => 3-Phospho-D-glycerate. Reaction R00024. No gene is listed for this step.
2. 3-Phospho-D-glycerate => 3-Phospho-D-glyceroyl phosphate. ATP + 3-Phospho-D-glycerate <=> ADP + 3-Phospho-D-glyceroyl phosphate (R01512, EC 2.7.2.3). Catalysed by phosphoglycerate kinase: PFAS1_13365.
3. 3-Phospho-D-glyceroyl phosphate => D-Glyceraldehyde 3-phosphate. D-Glyceraldehyde 3-phosphate + Orthophosphate + NAD+ <=> 3-Phospho-D-glyceroyl phosphate + NADH + H+ (R01061, EC 1.2.1.12). Catalysed by glyceraldehyde 3-phosphate dehydrogenase (phosphorylating): PFAS1_04825, PFAS1_21015.
4. D-Glyceraldehyde 3-phosphate <=> Glycerone phosphate (R01015, EC 5.3.1.1). Catalysed by triosephosphate isomerase (TIM): PFAS1_07325.
5. D-Glyceraldehyde 3-phosphate + Glycerone phosphate => D-Fructose 1,6-bisphosphate. D-Fructose 1,6-bisphosphate <=> Glycerone phosphate + D-Glyceraldehyde 3-phosphate (R01068, EC 4.1.2.13). Catalysed by fructose-bisphosphate aldolase, class II: PFAS1_13380.
6. D-Fructose 1,6-bisphosphate => D-Fructose 6-phosphate. D-Fructose 1,6-bisphosphate + H2O <=> D-Fructose 6-phosphate + Orthophosphate (R00762, EC 3.1.3.11). Catalysed by fructose-1,6-bisphosphatase I: PFAS1_09395.
7. D-Fructose 6-phosphate + D-Glyceraldehyde 3-phosphate <=> D-Erythrose 4-phosphate + D-Xylulose 5-phosphate (R01067, EC 2.2.1.1). Catalysed by transketolase: PFAS1_13355.
8. D-Erythrose 4-phosphate + Glycerone phosphate => Sedoheptulose 1,7-bisphosphate. Sedoheptulose 1,7-bisphosphate <=> Glycerone phosphate + D-Erythrose 4-phosphate (R01829, EC 4.1.2.13). Catalysed by fructose-bisphosphate aldolase, class II: PFAS1_13380.
9. From the product of step 7: D-Erythrose 4-phosphate + D-Fructose 6-phosphate => Sedoheptulose 7-phosphate + D-Glyceraldehyde 3-phosphate. Sedoheptulose 7-phosphate + D-Glyceraldehyde 3-phosphate <=> D-Erythrose 4-phosphate + D-Fructose 6-phosphate (R08575, EC 2.2.1.2). Catalysed by transaldolase: PFAS1_21105.
10. From the product of step 8: Sedoheptulose 1,7-bisphosphate => Sedoheptulose 7-phosphate. Reaction R01845. No gene is listed for this step.
11. Sedoheptulose 7-phosphate + D-Glyceraldehyde 3-phosphate <=> D-Ribose 5-phosphate + D-Xylulose 5-phosphate (R01641, EC 2.2.1.1). Catalysed by transketolase: PFAS1_13355.
12. D-Ribose 5-phosphate <=> D-Ribulose 5-phosphate (R01056, EC 5.3.1.6). Catalysed by ribose 5-phosphate isomerase A: PFAS1_12740.
13. From the product of step 11: D-Xylulose 5-phosphate => D-Ribulose 5-phosphate. D-Ribulose 5-phosphate <=> D-Xylulose 5-phosphate (R01529, EC 5.1.3.1). Catalysed by ribulose-phosphate 3-epimerase: PFAS1_14050.
14. D-Ribulose 5-phosphate => D-Ribulose 1,5-bisphosphate. Reaction R01523. No gene is listed for this step.

[C4-dicarboxylic acid cycle, phosphoenolpyruvate carboxykinase type (module M00170, partly present)]
1. Phosphoenolpyruvate => Oxaloacetate. Orthophosphate + Oxaloacetate <=> H2O + Phosphoenolpyruvate + CO2 (R00345, EC 4.1.1.31). Catalysed by phosphoenolpyruvate carboxylase: PFAS1_17215.
2. Oxaloacetate <=> L-Aspartate. Reaction R00355. No gene is listed for this step.
3. L-Aspartate <=> Oxaloacetate. Reaction R00355. No gene is listed for this step.
4. Oxaloacetate => Phosphoenolpyruvate. ATP + Oxaloacetate <=> ADP + Phosphoenolpyruvate + CO2 (R00341, EC 4.1.1.49). Catalysed by phosphoenolpyruvate carboxykinase (ATP): PFAS1_09885.

[Further reactions]
  (S)-Malate <=> Pyruvate + CO2. (S)-Malate + NADP+ <=> Pyruvate + CO2 + NADPH + H+ (R00216, EC 1.1.1.40). Catalysed by malate dehydrogenase (oxaloacetate-decarboxylating)(NADP+): PFAS1_09145, PFAS1_22090.
